# Chromatin organisation > nucleosome remodeling > other chromatin remodeling activities > Rad54-like group

Organism: Hordeum vulgare
Source: MapMan bin assignment (PLAZA 5.0)

Chromatin organisation > nucleosome remodeling > other chromatin remodeling activities > Rad54-like group > chromatin remodeling factor (RAD54) (1):
- Horvu_MOREX_6H01G491900

Chromatin organisation > nucleosome remodeling > other chromatin remodeling activities > Rad54-like group > chromatin remodeling factor (ATRX) (1):
Horvu_MOREX_1H01G241500

Identifier: 12.4.8.1
Parent bin: Chromatin organisation > nucleosome remodeling > other chromatin remodeling activities
Child terms with annotated genes: Chromatin organisation > nucleosome remodeling > other chromatin remodeling activities > Rad54-like group > chromatin remodeling factor (RAD54) (1); Chromatin organisation > nucleosome remodeling > other chromatin remodeling activities > Rad54-like group > chromatin remodeling factor (ATRX) (1)
